UTP and CTP dephosphorylation II

Organism: Prunus persica
Source: PpersicaCyc enzyme list, placed on PMN pathways by enzyme name (computationally predicted pathway/genome database)

Steps:
1. ATP + UTP + L-glutamine + H2O => 2 H+ + ADP + phosphate + CTP + L-glutamate (EC 6.3.4.2; CTPSYN-RXN)
   enzyme: CTP synthetase, encoded by Prupe.2G069100, Prupe.5G033800, Prupe.5G049900, Prupe.4G123800, Prupe.8G269700, Prupe.4G123500
2. 2 H2O + CTP => 2 H+ + 2 phosphate + CMP (EC 3.6.1.5; RXN-12200)
   no enzyme is linked to this step in the database
3. 2 H2O + UTP => 2 H+ + 2 phosphate + UMP (EC 3.6.1.5; RXN-12199)
   no enzyme is linked to this step in the database

Genes (6): Prupe.2G069100, Prupe.5G033800, Prupe.5G049900, Prupe.4G123800, Prupe.8G269700, Prupe.4G123500

Identifier: PWY-7177
Synonyms: pyrimidine nucleotides dephosphorylation
Pathway class: UTP and CTP Dephosphorylation
Evidence in the reference record: computational

Summary (from the reference record of this pathway):
The key enzyme of this pathway is apyrase (EC 3.6.1.5, apyrase). Apyrases are active against both di- and triphosphate nucleotides (NDPs and NTPs) and hydrolyze NTPs to nucleotide monophosphates (NMPs) in two distinct successive phosphate-releasing steps, with NDPs as intermediates. They are widely distributed in eukaryotic cells from yeast [PMID 10409709] to mammals [PMID 9556635], but similar enzymes have also been reported in bacteria [PMID 15576788]. They differ from ATPases, which specifically hydrolyze ATP, by hydrolyzing both ATP and ADP (although the relative rates of ATP and ADP hydrolysis differ depending on the species) [PMID 8611638]. Apyrases can be divided into ecto-apyrases, in which the catalytic domain is outside the cell [PMID 7721538], and endo-apyrases, with the catalytic site inside the cell [PMID 8611638]. Ecto-apyrases participate in neurotransmission, blood platelet aggregation, and pressure regulation. Endo-apyrases are involved in protein glycosylation and sugar level control and in regulation of membrane integrity. Apyrases are well studied in lower [PMID 8703025, 10409709, 12686557] and higher eukaryotes [PMID 9364474, 11985621, 15122917, 16752921], and less so in plants [PMID 8579614, 17434987]. They appear to be absent from bacteria and archaea. Apyrases are involved in many functions, and the pathway may be utilized in different capacities depending on specific cases. One case that has been studied involves protein and lipid glycosylation within the Golgi apparatus. NDP-sugars are synthesized in the cytosol and translocated into the Golgi lumen via specific membrane carriers. After transfer of sugar residues to proteins and lipids by galactosyltransferases, the resulting NDPs is likely hydrolyzed by the apyrases to NMPs. In this way, the NDPs, which are highly inhibitory to galactosyltransferases, do not accumulate in the lumen of the Golgi apparatus. The NMPs then exit the Golgi lumen by exchange with new cytosolic NDP-sugars via an anti-porter [PMID 9204706, 10409709].
